Organism: Oscillatoria nigro-viridis PCC 7112, genome GCF_000317475.1 (Cyanobacteriota); 9 of 12 orthologous groups of one pathway present.

- AtpA, FoF1-type ATP synthase, alpha subunit (COG0056; EC 7.1.2.2): OSC7112_RS09180 (WP_015175645.1, 505 aa)
- AtpD, FoF1-type ATP synthase, beta subunit (COG0055; EC 7.1.2.2): OSC7112_RS07775 (WP_015175395.1, 485 aa)
- AtpG, FoF1-type ATP synthase, gamma subunit (COG0224; EC 7.1.2.2): OSC7112_RS09185 (WP_015175646.1, 317 aa)
- AtpH, FoF1-type ATP synthase, delta subunit (COG0712; EC 7.1.2.2): OSC7112_RS09175 (WP_015175644.1, 181 aa)
- AtpC, FoF1-type ATP synthase, epsilon subunit (COG0355; EC 7.1.2.2): OSC7112_RS07770 (WP_015175394.1, 135 aa)
- AtpB, FoF1-type ATP synthase, membrane subunit a (COG0356; EC 7.1.2.2): OSC7112_RS09155 (WP_015175640.1, 251 aa)
- AtpF, FoF1-type ATP synthase, membrane subunit b or b' (COG0711; EC 7.1.2.2): OSC7112_RS09165 (WP_015175642.1, 155 aa), OSC7112_RS09170 (WP_015175643.1, 175 aa)
- AtpE, FoF1-type ATP synthase, membrane subunit c/Archaeal/vacuolar-type H+-ATPase, subunit K (COG0636; EC 7.1.2.2): OSC7112_RS09160 (WP_015175641.1, 81 aa)
- Atp1, FoF1-type ATP synthase subunit Atp1, cyanobacterial family (COG5756; EC 7.1.2.2): OSC7112_RS09150 (WP_041622446.1, 151 aa)
Not found in this genome: AtpI (COG3312), AtpZ (COG5336), AtpR (COG5757)

Pathway or system: FoF1-type ATP synthase.
